UTP and CTP dephosphorylation I

Organism: Zea mays B97
Source: MaizeGDB_E2P2_B97 E2P2 pathway table (computationally predicted pathway/genome database)
The source copy stores no step order; order and directions below are inferred from shared metabolites.

Identifier: PWY-7185
Synonyms: pyrimidine nucleotides dephosphorylation
Pathway class: UTP and CTP Dephosphorylation
Linked pathways: UTP -> superpathway of pyrimidine ribonucleotides de novo biosynthesis
Evidence in the reference record: computational

Summary (from the reference record of this pathway):
General Background The de novo pathway of pyrimidine nucleotide synthesis produces only the uridine ribonucleotide UMP. All other ribo- and deoxyribonucleotides have to be derived from that nucleotide. Neither UMP nor UDP can be directly converted to CMP or CDP, respectively. The only uridine-based nucleotide that can be converted to a cytidine-based nucleotide is the triphosphate form UTP. Thus the conversion of uridine-based nucleotides to cytidine-based nucleotides involves the phosphorylation of the de novo-synthesized UMP to UTP and its conversion to CTP (see UTP and CTP de novo biosynthesis). Since the mono- and diphosphate forms are essential for protein and lipid glycosylation reactions (for example, in compounds such as CDP-glycerol and CMP-3-deoxy-β-D-manno-octulosonate), nucleotide triphosphates need to be dephosphorylated to the mono- and diphosphate forms. There are many enzymes that catalyze phosphorylation, dephosphorylation, and amination of pyrimidine nucleotides, and these enzymes are often restricted to specific taxonomic groups. Thus, several pathway variants exist in MetaCyc to describe these transformations. About This Pathway This pathway is predicted to occur only in eukaryotes and thermophilic bacteria and archaea, since one of its key enzymes, EC 3.6.1.15, nucleoside-triphosphatase, is not present in mesophilic bacteria (note that in this pathway display, the reactions of this enzyme are actually labeled as [EC 3.6.1.5]). This enzyme removes the terminal phosphate group from nucleoside triphosphates, generating the corresponding diphophates. Even though the enzymes EC 6.3.4.2, CTP synthase (glutamine hydrolysing), CTP synthase, and EC 3.1.3.5, 5′-nucleotidase, 5′-nucleotidase, have not been studied in plants at this time, they are predicted to function in them [PMID 16669783].

Reactions in order:
1. 2 H2O + UTP => 2 H+ + 2 phosphate + UMP (EC 3.6.1.5; RXN-12199)
   enzyme: apyrase, encoded by Zm00018ab016500, Zm00018ab024810, Zm00018ab043390, Zm00018ab114480, Zm00018ab115660, Zm00018ab161790, Zm00018ab173890, Zm00018ab188710, Zm00018ab203390, Zm00018ab205420, Zm00018ab227510, Zm00018ab246400, Zm00018ab303880, Zm00018ab339510, Zm00018ab346780, Zm00018ab410290, Zm00018ab424540, Zm00018ab434940
2. UMP + H2O => uridine + phosphate (EC 3.1.3.5; RXN-14025)
   enzyme: 5'-nucleotidase, encoded by Zm00018ab061530, Zm00018ab160330, Zm00018ab227030, Zm00018ab317130, Zm00018ab328610, Zm00018ab349840, Zm00018ab379030
3. ATP + UTP + L-glutamine + H2O => 2 H+ + ADP + phosphate + CTP + L-glutamate (EC 6.3.4.2; CTPSYN-RXN)
   enzyme: CTP synthase (glutamine hydrolyzing), encoded by Zm00018ab141630, Zm00018ab163470, Zm00018ab167520, Zm00018ab301620, Zm00018ab310550, Zm00018ab361150, Zm00018ab376010, Zm00018ab377020
4. CMP + H2O => cytidine + phosphate (EC 3.1.3.91, 3.1.3.5; RXN-14026)
   enzyme: 7-methylguanosine nucleotidase, encoded by Zm00018ab227030

Genes (33): Zm00018ab016500, Zm00018ab024810, Zm00018ab043390, Zm00018ab114480, Zm00018ab115660, Zm00018ab161790, Zm00018ab173890, Zm00018ab188710, Zm00018ab203390, Zm00018ab205420, Zm00018ab227510, Zm00018ab246400, Zm00018ab303880, Zm00018ab339510, Zm00018ab346780, Zm00018ab410290, Zm00018ab424540, Zm00018ab434940, Zm00018ab061530, Zm00018ab160330, Zm00018ab227030, Zm00018ab317130, Zm00018ab328610, Zm00018ab349840, Zm00018ab379030, Zm00018ab141630, Zm00018ab163470, Zm00018ab167520, Zm00018ab301620, Zm00018ab310550, Zm00018ab361150, Zm00018ab376010, Zm00018ab377020
